# Solute transport > porins > outer membrane porin (OEP23)

Organism: Davidia involucrata
Source: MapMan bin assignment (PLAZA 5.0)

Genes assigned to this bin (1):
- Dinv40155

Identifier: 24.4.3
Parent bin: Solute transport > porins
